Glutamate metabolism in Nocardia inohanensis NBRC 100128
Subsystem of EMBL GEMs Nocardia inohanensis NBRC 100128, a genome-scale metabolic model of Nocardia inohanensis NBRC 100128. It holds 6 reactions and 8 genes.
The model file names no subsystems; reactions are grouped by the subsystem or pathway that their identifiers have in BiGG, VMH, KEGG or MetaCyc, so a group may be only a fragment of its pathway.

1. Glutamine synthetase (GLNS), EC 6.3.1.2
   ATP + L-Glutamate + Ammonium => ADP + L-Glutamine + H+ + Phosphate  (cytosol)
   Genes: WP_067825869.1

2. Glutaminase (GLUN), EC 6.3.5.5
   L-Glutamine + H2O => L-Glutamate + Ammonium  (cytosol)
   Genes: WP_067815109.1

3. Glutamate Decarboxylase (GLUDC), EC 4.1.1.15
   L-Glutamate + H+ => 4-Aminobutanoate + CO2  (cytosol)
   Genes: WP_067819995.1

4. Glutamate dehydrogenase  NAD (GLUDxi), EC 1.4.1.4
   L-Glutamate + H2O + NAD+ => 2-Oxoglutarate + H+ + NADH + Ammonium  (cytosol)
   Genes: WP_067828793.1

5. Glutamate synthase  NADH2 (GLUSx), EC 1.4.1.14
   2-Oxoglutarate + L-Glutamine + H+ + NADH => 2 L-Glutamate + NAD+  (cytosol)
   Genes: WP_067825564.1 and WP_067828393.1

6. Glutamate synthase (NADPH) (GLUSy), EC 1.4.1.13
   2-Oxoglutarate + L-Glutamine + H+ + NADPH => 2 L-Glutamate + NADP+  (cytosol)
   Genes: WP_067825972.1 and WP_067825974.1